# Riboflavin metabolism - Thermoplasma volcanium
KEGG pathway tvo00740
Organism: Thermoplasma volcanium (Prokaryotes > Archaea > Thermoplasmatota > Thermoplasma)
The steps and any description are KEGG's general ones. This genome's genes are matched to them by orthology.
Class: Metabolism > Metabolism of cofactors and vitamins

[Reactions]
  GTP => 2,5-Diamino-6-(5-phospho-D-ribosylamino)pyrimidin-4(3H)-one. GTP + 4 H2O <=> Formate + 2,5-Diamino-6-(5-phospho-D-ribosylamino)pyrimidin-4(3H)-one + 2 Orthophosphate (R00425, EC 3.5.4.25). Catalysed by GTP cyclohydrolase II: TVG0563044.
  FMN => FAD. ATP + FMN <=> Diphosphate + FAD (R00161, EC 2.7.7.2). Catalysed by FAD synthetase: TVG1279046.
  Riboflavin => FMN. CTP + Riboflavin <=> CDP + FMN (R08574, EC 2.7.1.161). Catalysed by riboflavin kinase, archaea type: TVG0510159.
  Dimethylallyl phosphate + Reduced FMN => Prenylated FMNH2. Dimethylallyl phosphate + Reduced FMN <=> Prenylated FMNH2 + Orthophosphate (R11225, EC 2.5.1.129). Catalysed by flavin prenyltransferase: TVG0450298.
